Molybdopterin biosynthesis in Tolypothrix bouteillei VB521301

Class: Cofactor biosynthesis. Proteins placed by automatic annotation (unreviewed entries).

Member: molybdopterin molybdotransferase (EC 2.10.1.1). Genes: DA73_0400005805 (A0A0C1N9B1)
  adenylyl-molybdopterin + molybdate = Mo-molybdopterin + AMP + H(+) [RHEA:35047]
Member: GTP 3',8-cyclase (EC 4.1.99.22). Genes: moaA (DA73_0400010545, A0A0C1R781)
  GTP + AH2 + S-adenosyl-L-methionine = (8S)-3',8-cyclo-7,8-dihydroguanosine 5'-triphosphate + 5'-deoxyadenosine + L-methionine + A + H(+) [RHEA:49576]
Member: cyclic pyranopterin monophosphate synthase (EC 4.6.1.17). Genes: moaC (DA73_0400014710, A0A0C1QYK2)
  (8S)-3',8-cyclo-7,8-dihydroguanosine 5'-triphosphate = cyclic pyranopterin phosphate + diphosphate [RHEA:49580]
Other members. Genes: DA73_0400022250 (A0A0C1R697), DA73_0400001015 (A0A0C1RNJ4)
